Ectoine biosynthesis in Pelagibacterium lacus

Class: Amine and polyamine biosynthesis. Proteins placed by automatic annotation (unreviewed entries).

Sub-pathway: L-ectoine from L-aspartate 4-semialdehyde
Step 1 of 3: diaminobutyrate--2-oxoglutarate transaminase (EC 2.6.1.76). Genes: ectB (DVH29_06305, A0A369W3Z6)
  L-2,4-diaminobutanoate + 2-oxoglutarate = L-aspartate 4-semialdehyde + L-glutamate [RHEA:11160]
Step 2 of 3: diaminobutyrate acetyltransferase (EC 2.3.1.178). Genes: ectA (DVH29_06310, A0A369W6C4)
  L-2,4-diaminobutanoate + acetyl-CoA = (2S)-4-acetamido-2-aminobutanoate + CoA + H(+) [RHEA:16901]
Step 3 of 3: ectoine synthase (EC 4.2.1.108). Genes: ectC (DVH29_06300, A0A369W501)
  (2S)-4-acetamido-2-aminobutanoate = L-ectoine + H2O [RHEA:17281]
